One subsystem of EMBL GEMs Verminephrobacter aporrectodeae subsp tuberculatae At4, a genome-scale metabolic model of Verminephrobacter aporrectodeae subsp tuberculatae At4: 3 reactions and 4 genes.
The model file names no subsystems; reactions are grouped by the subsystem or pathway that their identifiers have in BiGG, VMH, KEGG or MetaCyc, so a group may be only a fragment of its pathway.

- Choline + Nicotinamide adenine dinucleotide → Betaine aldehyde + H+ + Nicotinamide adenine dinucleotide - reduced in the cytosol. Choline dehydrogenase (EC 1.1.1.1), encoded by WP_010100762.1 or WP_010106583.1 or WP_010110151.1.
- D-Alanine + H2O + O2 → Hydrogen peroxide + Ammonium + Pyruvate in the cytosol. D amino acid oxidase (EC 1.4.3.3), encoded by WP_010103484.1.
- L-Alanine + Reduced glutathione → Cys-Gly + 5 L Glutamyl L alanine in the cytosol. G glutamyltransferase (EC 2.3.2.2), no gene assigned.

Subsystem: Other Amino Acid Metabolism